Organism: Paraburkholderia silviterrae. Proteins placed by automatic annotation (unreviewed entries).

Sub-pathway: L-glutamate 5-semialdehyde from L-glutamate
Step 1 of 2: glutamate 5-kinase (EC 2.7.2.11). Genes: proB (EYW47_33880, A0A4R5M0B9)
  L-glutamate + ATP = L-glutamyl 5-phosphate + ADP [RHEA:14877]
Step 2 of 2: glutamate-5-semialdehyde dehydrogenase (EC 1.2.1.41). Genes: proA (EYW47_18125, A0A4R5M7Y1)
  L-glutamate 5-semialdehyde + phosphate + NADP(+) = L-glutamyl 5-phosphate + NADPH + H(+) [RHEA:19541]

Sub-pathway: L-proline from L-glutamate 5-semialdehyde
Step 1 of 1: pyrroline-5-carboxylate reductase (EC 1.5.1.2). Genes: proC (EYW47_18535, A0A4R5M860)
  L-proline + NAD(+) = (S)-1-pyrroline-5-carboxylate + NADH + 2 H(+) [RHEA:14105]
  L-proline + NADP(+) = (S)-1-pyrroline-5-carboxylate + NADPH + 2 H(+) [RHEA:14109]

Pathway: L-proline biosynthesis (amino-acid biosynthesis) in Paraburkholderia silviterrae.
